Amino acid metabolism > amino acid degradation > arginine
Zea mays, MapMan bin assignment (MapMan store resource 537)

Identifier: 4.6.1
Parent bin: Amino acid metabolism > amino acid degradation
Child terms with annotated genes: Amino acid metabolism > amino acid degradation > arginine > arginase (1); Amino acid metabolism > amino acid degradation > arginine > urease (3); Amino acid metabolism > amino acid degradation > arginine > urease accessory protein activities (3); Amino acid metabolism > amino acid degradation > arginine > cyanase (CYN) (1)

Amino acid metabolism > amino acid degradation > arginine > arginase (1):
- LOC100272721 (uncharacterized LOC100272721)

Amino acid metabolism > amino acid degradation > arginine > urease (3):
- LOC100277946 (uncharacterized LOC100277946)
- LOC103639685 (urease)
- LOC103644715 (urease)

Amino acid metabolism > amino acid degradation > arginine > urease accessory protein activities (3):
LOC100217046, LOC100280793, LOC103628325

Amino acid metabolism > amino acid degradation > arginine > cyanase (CYN) (1):
- LOC100284448 (Cyanate hydratase)
